MapMan bin: Cell cycle organisation > mitosis and meiosis > metaphase to anaphase transition > Anaphase-Promoting Complex/Cyclosome (APC/C)-dependent ubiquitination > APC/C E3 ubiquitin protein ligase complex > platform subcomplex
Species: Tarenaya hassleriana
Database: MapMan bin assignment (PLAZA 5.0)
Identifier: 13.3.3.1.1.1
Parent bin: Cell cycle organisation > mitosis and meiosis > metaphase to anaphase transition > Anaphase-Promoting Complex/Cyclosome (APC/C)-dependent ubiquitination > APC/C E3 ubiquitin protein ligase complex
Child terms with annotated genes: Cell cycle organisation > mitosis and meiosis > metaphase to anaphase transition > Anaphase-Promoting Complex/Cyclosome (APC/C)-dependent ubiquitination > APC/C E3 ubiquitin protein ligase complex > platform subcomplex > component APC1 (1); Cell cycle organisation > mitosis and meiosis > metaphase to anaphase transition > Anaphase-Promoting Complex/Cyclosome (APC/C)-dependent ubiquitination > APC/C E3 ubiquitin protein ligase complex > platform subcomplex > component APC4 (1); Cell cycle organisation > mitosis and meiosis > metaphase to anaphase transition > Anaphase-Promoting Complex/Cyclosome (APC/C)-dependent ubiquitination > APC/C E3 ubiquitin protein ligase complex > platform subcomplex > component APC5 (1)

Cell cycle organisation > mitosis and meiosis > metaphase to anaphase transition > Anaphase-Promoting Complex/Cyclosome (APC/C)-dependent ubiquitination > APC/C E3 ubiquitin protein ligase complex > platform subcomplex > component APC1 (1):
- THA.LOC104816541

Cell cycle organisation > mitosis and meiosis > metaphase to anaphase transition > Anaphase-Promoting Complex/Cyclosome (APC/C)-dependent ubiquitination > APC/C E3 ubiquitin protein ligase complex > platform subcomplex > component APC4 (1):
THA.LOC104812734

Cell cycle organisation > mitosis and meiosis > metaphase to anaphase transition > Anaphase-Promoting Complex/Cyclosome (APC/C)-dependent ubiquitination > APC/C E3 ubiquitin protein ligase complex > platform subcomplex > component APC5 (1):
- THA.LOC104800817
